Nitrogen metabolism - Acipenser ruthenus (sterlet)
KEGG pathway arut00910
Organism: Acipenser ruthenus (sterlet) (Eukaryotes > Animals > Fishes > other Actinopterygii)
Genes are placed on KEGG's reference pathway by orthology. The organism may not use every step.
Class: Metabolism > Energy metabolism

Reactions
  Ammonia => Carbamoyl phosphate. 2 ATP + Ammonia + CO2 + H2O <=> 2 ADP + Orthophosphate + Carbamoyl phosphate (R00149, EC 6.3.4.16). Catalysed by carbamoyl-phosphate synthase (ammonia): cps1 (117412900).
  Ammonia => L-Glutamine. ATP + L-Glutamate + Ammonia <=> ADP + Orthophosphate + L-Glutamine (R00253, EC 6.3.1.2). Catalysed by glutamine synthetase: 117396912, 117410715, 117417421, 117973963.
  L-Glutamate <=> Ammonia. L-Glutamate + NAD+ + H2O <=> 2-Oxoglutarate + Ammonia + NADH + H+ (R00243, EC 1.4.1.3). Catalysed by glutamate dehydrogenase (NAD(P)+): 117415109, 117417721.
  L-Glutamate <=> Ammonia. L-Glutamate + NADP+ + H2O <=> 2-Oxoglutarate + Ammonia + NADPH + H+ (R00248, EC 1.4.1.3). Catalysed by glutamate dehydrogenase (NAD(P)+): 117415109, 117417721.
  CO2 => HCO3-. HCO3- + H+ <=> CO2 + H2O (R10092, EC 4.2.1.1). Catalysed by carbonic anhydrase: 117394194, 117395605, 117399926, 117409600, 117424670, 117425138, 117425605, ca5a (117425643), 117426535, 117427951, 117428006, 117428008, 117429525, 117429526, 117432241, 117963194, 117970102, 117973173; carbonic anhydrase 2: 117394951, 117400453; carbonic anhydrase 4: 117398001, 117429243, 117429790, 117430404, 117430921, 117963270.
